Organism: Neobacillus mesonae. Proteins placed by automatic annotation (unreviewed entries).

Sub-pathway: L-leucine from 3-methyl-2-oxobutanoate
Step 1 of 4: 2-isopropylmalate synthase (EC 2.3.3.13). Genes: leuA (CHR53_05745, A0A3Q9QSS4)
  3-methyl-2-oxobutanoate + acetyl-CoA + H2O = (2S)-2-isopropylmalate + CoA + H(+) [RHEA:21524]
Step 2 of 4: 3-isopropylmalate dehydratase (EC 4.2.1.33). Genes: leuD (CHR53_05730, A0A3T0HUM5), leuC (CHR53_05735, A0A3T0HUP2)
  (2R,3S)-3-isopropylmalate = (2S)-2-isopropylmalate [RHEA:32287]
Step 3 of 4: 3-isopropylmalate dehydrogenase (EC 1.1.1.85). Genes: leuB (CHR53_05740, A0A3Q9QQK9)
  (2R,3S)-3-isopropylmalate + NAD(+) = 4-methyl-2-oxopentanoate + CO2 + NADH [RHEA:32271]
Step 4 of 4: branched-chain-amino-acid transaminase (EC 2.6.1.42). Genes: CHR53_04060 (A0A3T0HTT0)
  L-leucine + 2-oxoglutarate = 4-methyl-2-oxopentanoate + L-glutamate [RHEA:18321]
  L-valine + 2-oxoglutarate = 3-methyl-2-oxobutanoate + L-glutamate [RHEA:24813]
  L-isoleucine + 2-oxoglutarate = (S)-3-methyl-2-oxopentanoate + L-glutamate [RHEA:24801]
Step 4 of 4: branched-chain-amino-acid transaminase (EC 2.6.1.42). Genes: CHR53_06310 (A0A3Q9QQR0)
  L-valine + 2-oxoglutarate = 3-methyl-2-oxobutanoate + L-glutamate [RHEA:24813]
  L-leucine + 2-oxoglutarate = 4-methyl-2-oxopentanoate + L-glutamate [RHEA:18321]
  L-isoleucine + 2-oxoglutarate = (S)-3-methyl-2-oxopentanoate + L-glutamate [RHEA:24801]

Pathway: L-leucine biosynthesis (amino-acid biosynthesis) in Neobacillus mesonae.
